Exopolysaccharide biosynthesis - Bremerella volcania
KEGG pathway bvo00543
Organism: Bremerella volcania (Prokaryotes > Bacteria > Planctomycetota > Bremerella)
The steps and any description are KEGG's general ones. This genome's genes are matched to them by orthology.
Class: Metabolism > Glycan biosynthesis and metabolism

## Genes
wcaJ (Pan97_13240): UDP-glucose:undecaprenyl-phosphate glucose-1-phosphate transferase [K03606; EC 2.7.8.31]
Pan97_18090: WecA-like glycosyltransferase [K02851; EC 2.7.8.33, 2.7.8.35]
cysE (Pan97_15300): Serine acetyltransferase [K00640; EC 2.3.1.30]
